Pathway: Propanoate metabolism - Bubalus bubalis (water buffalo)
KEGG pathway bbub00640
Organism: Bubalus bubalis (water buffalo) (Eukaryotes > Animals > Mammals > Artiodactyla)
Genes are placed on KEGG's reference pathway by orthology. The organism may not use every step.
Class: Metabolism > Carbohydrate metabolism

[Malonate semialdehyde pathway, propanoyl-CoA => acetyl-CoA (module M00013, partly present)]
1. Propanoyl-CoA <=> Propenoyl-CoA. Electron-transferring flavoprotein + Propanoyl-CoA <=> Reduced electron-transferring flavoprotein + Propenoyl-CoA (R04432, EC 1.3.8.1). Catalysed by butyryl-CoA dehydrogenase: ACADS (102390388). Alternatively: Propanoyl-CoA + Oxygen <=> Propenoyl-CoA + Hydrogen peroxide (R12356, EC 1.3.3.6). Catalysed by acyl-CoA oxidase: ACOX1 (102403281), ACOX3 (102416647).
2. Propenoyl-CoA <=> 3-Hydroxypropionyl-CoA. 3-Hydroxypropionyl-CoA <=> Propenoyl-CoA + H2O (R03045, EC 4.2.1.17). Catalysed by enoyl-CoA hydratase: ECHS1 (123465302); enoyl-CoA hydratase / 3-hydroxyacyl-CoA dehydrogenase / 3,2-trans-enoyl-CoA isomerase: EHHADH (102404255); enoyl-CoA hydratase / long-chain 3-hydroxyacyl-CoA dehydrogenase: HADHA (102398211).
3. 3-Hydroxypropionyl-CoA => 3-Hydroxypropanoate. 3-Hydroxypropanoate + CoA <=> 3-Hydroxypropionyl-CoA + H2O (R03158, EC 3.1.2.4). Catalysed by 3-hydroxyisobutyryl-CoA hydrolase: HIBCH (102415298).
4. 3-Hydroxypropanoate <=> 3-Oxopropanoate. Reaction R01608. No gene is listed for this step.
5. 3-Oxopropanoate => Acetyl-CoA. 3-Oxopropanoate + CoA + NAD+ <=> Acetyl-CoA + CO2 + NADH + H+ (R00705, EC 1.2.1.18, 1.2.1.27). Catalysed by malonate-semialdehyde dehydrogenase (acetylating) / methylmalonate-semialdehyde dehydrogenase: ALDH6A1 (102410038). Alternatively: 3-Oxopropanoate + CoA + NADP+ <=> Acetyl-CoA + CO2 + NADPH + H+ (R00706, EC 1.2.1.18). Catalysed by malonate-semialdehyde dehydrogenase (acetylating) / methylmalonate-semialdehyde dehydrogenase: ALDH6A1.

[Propanoyl-CoA metabolism, propanoyl-CoA => succinyl-CoA (module M00741, partly present)]
1. Propanoyl-CoA => (S)-Methylmalonyl-CoA. ATP + Propanoyl-CoA + HCO3- <=> ADP + Orthophosphate + (S)-Methylmalonyl-CoA (R01859, EC 6.4.1.3). Catalysed by propionyl-CoA carboxylase alpha subunit: PCCA (102405109); propionyl-CoA carboxylase beta subunit: PCCB (102400075).
2. (S)-Methylmalonyl-CoA <=> (R)-Methylmalonyl-CoA. Reaction R02765. No gene is listed for this step.
3. (R)-Methylmalonyl-CoA <=> Succinyl-CoA (R00833, EC 5.4.99.2). Catalysed by methylmalonyl-CoA mutase: MMUT (102405858).

[Further reactions]
- Propanoyl-CoA <=> Propionyladenylate. Propionyladenylate + CoA <=> AMP + Propanoyl-CoA (R00926, EC 6.2.1.1, 6.2.1.17). Catalysed by acetyl-CoA synthetase: ACSS2 (102395152), ACSS1 (102410513); propionyl-CoA synthetase: ACSS3 (102393364).
- Propionyladenylate <=> Propanoate. ATP + Propanoate <=> Diphosphate + Propionyladenylate (R01354, EC 6.2.1.1, 6.2.1.17). Catalysed by acetyl-CoA synthetase: ACSS2, ACSS1; propionyl-CoA synthetase: ACSS3.
- Thiamin diphosphate + 2-Oxobutanoate => 2-(alpha-Hydroxypropyl)thiamine diphosphate. 2-Oxobutanoate + Thiamin diphosphate <=> 2-(alpha-Hydroxypropyl)thiamine diphosphate + CO2 (R10996, EC 1.2.4.4). Catalysed by 2-oxoisovalerate dehydrogenase E1 component subunit alpha: BCKDHA (102412125); 2-oxoisovalerate dehydrogenase E1 component subunit beta: BCKDHB (102399961).
- 2-(alpha-Hydroxypropyl)thiamine diphosphate + Enzyme N6-(lipoyl)lysine <=> Enzyme N6-(S-propyldihydrolipoyl)lysine + Thiamin diphosphate (R10997, EC 1.2.4.4). Catalysed by 2-oxoisovalerate dehydrogenase E1 component subunit alpha: BCKDHA; 2-oxoisovalerate dehydrogenase E1 component subunit beta: BCKDHB.
- Enzyme N6-(S-propyldihydrolipoyl)lysine => Enzyme N6-(dihydrolipoyl)lysine + Propanoyl-CoA. Propanoyl-CoA + Enzyme N6-(dihydrolipoyl)lysine <=> CoA + Enzyme N6-(S-propyldihydrolipoyl)lysine (R10998, EC 2.3.1.168). Catalysed by 2-oxoisovalerate dehydrogenase E2 component (dihydrolipoyl transacylase): DBT (102400708).
- Enzyme N6-(dihydrolipoyl)lysine => Enzyme N6-(lipoyl)lysine. Enzyme N6-(dihydrolipoyl)lysine + NAD+ <=> Enzyme N6-(lipoyl)lysine + NADH + H+ (R07618, EC 1.8.1.4). Catalysed by dihydrolipoyl dehydrogenase: DLD (102413084).
- beta-Alanine <=> 3-Oxopropanoate. beta-Alanine + 2-Oxoglutarate <=> 3-Oxopropanoate + L-Glutamate (R00908, EC 2.6.1.19). Catalysed by 4-aminobutyrate aminotransferase / (S)-3-amino-2-methylpropionate transaminase: ABAT (102405863).
- Acetyl-CoA => Malonyl-CoA. ATP + Acetyl-CoA + HCO3- <=> ADP + Orthophosphate + Malonyl-CoA (R00742, EC 6.4.1.2). Catalysed by acetyl-CoA carboxylase / biotin carboxylase 2: ACACB (102404793); acetyl-CoA carboxylase / biotin carboxylase 1: ACACA (102415834).
- Malonyl-CoA => Acetyl-CoA. Malonyl-CoA <=> Acetyl-CoA + CO2 (R00233, EC 4.1.1.9). Catalysed by malonyl-CoA decarboxylase: MLYCD (102415944).
- (S)-Methylmalonyl-CoA => Propanoyl-CoA. (S)-Methylmalonyl-CoA <=> Propanoyl-CoA + CO2 (R00923, EC 4.1.1.-). Catalysed by ethylmalonyl-CoA/methylmalonyl-CoA decarboxylase: ECHDC1 (102392783).
- (S)-Methylmalonate semialdehyde => Propanoyl-CoA. (S)-Methylmalonate semialdehyde + CoA + NAD+ <=> Propanoyl-CoA + CO2 + NADH + H+ (R00935, EC 1.2.1.27). Catalysed by malonate-semialdehyde dehydrogenase (acetylating) / methylmalonate-semialdehyde dehydrogenase: ALDH6A1.
- Succinate <=> Succinyl-CoA. GTP + Succinate + CoA <=> GDP + Orthophosphate + Succinyl-CoA (R00432, EC 6.2.1.4). Catalysed by succinyl-CoA synthetase alpha subunit: SUCLG1 (102412686); succinyl-CoA synthetase beta subunit: SUCLG2 (102407709), SUCLA2 (102408203).
- 2-Hydroxybutanoic acid <=> 2-Oxobutanoate. 2-Hydroxybutanoic acid + NAD+ <=> 2-Oxobutanoate + NADH + H+ (R01000, EC 1.1.1.27). Catalysed by L-lactate dehydrogenase: LDHAL6B (102394229), 102397871, LDHB (102408470), 102412044, 102412587.

[Compounds on the reference map, across all species]
Acetyl-CoA; Oxaloacetate; Succinate; Thiamin diphosphate; Malonyl-CoA; Succinyl-CoA; beta-Alanine; Propanoyl-CoA; 2-Oxobutanoate; Glycerone phosphate; Propanoate; (S)-Lactate; 3-Oxopropanoate; (S)-Lactaldehyde; Propanal; Acrylic acid; Methylglyoxal; Propane-1,2-diol; (S)-Methylmalonyl-CoA; Propynoate; Lactoyl-CoA; Propenoyl-CoA; 3-Hydroxypropanoate; (R)-Methylmalonyl-CoA; Methylmalonate; 2-Methylcitrate; beta-Alanyl-CoA; Propanoyl phosphate; (Z)-But-2-ene-1,2,3-tricarboxylate; (2S,3R)-3-Hydroxybutane-1,2,3-tricarboxylate; Hydroxyacetone; 3-Hydroxypropionyl-CoA; Propane-1-ol; Propionyladenylate; 2-Hydroxybutanoic acid; 3-Oxopropionyl-CoA; (S)-Methylmalonate semialdehyde; Enzyme N6-(lipoyl)lysine; Enzyme N6-(dihydrolipoyl)lysine; 2-(alpha-Hydroxypropyl)thiamine diphosphate; Enzyme N6-(S-propyldihydrolipoyl)lysine; 2-Methyl-trans-aconitate

[Related pathways]
- Glycolysis / Gluconeogenesis; Citrate cycle (TCA cycle); Glycine, serine and threonine metabolism; Cysteine and methionine metabolism; Valine, leucine and isoleucine degradation; beta-Alanine metabolism; Pyruvate metabolism; Pantothenate and CoA biosynthesis
